Streptomycin biosynthesis - Streptomyces paludis
KEGG pathway spad00521
Organism: Streptomyces paludis (Prokaryotes > Bacteria > Actinomycetota > Streptomyces)
Projected from a reference pathway through KEGG orthologs, so not all of it need apply to this organism.
Only part of this genome's gene assignments is listed here.
Class: Metabolism > Biosynthesis of other secondary metabolites

[dTDP-L-Rha biosynthesis, Glc-1P => dTDP-L-Rha (module M00793, complete in this genome)]
1. D-Glucose 1-phosphate => dTDP-glucose. dTTP + D-Glucose 1-phosphate <=> Diphosphate + dTDP-glucose (R02328, EC 2.7.7.24). Catalysed by glucose-1-phosphate thymidylyltransferase: DVK44_09010.
2. dTDP-glucose => dTDP-4-oxo-6-deoxy-D-glucose. dTDP-glucose <=> dTDP-4-oxo-6-deoxy-D-glucose + H2O (R06513, EC 4.2.1.46). Catalysed by dTDP-glucose 4,6-dehydratase: rfbB (DVK44_09005), DVK44_34145.
3. dTDP-4-oxo-6-deoxy-D-glucose <=> dTDP-4-dehydro-beta-L-rhamnose (R06514, EC 5.1.3.13). Catalysed by dTDP-4-dehydrorhamnose 3,5-epimerase: rfbC (DVK44_08990).
4. dTDP-4-dehydro-beta-L-rhamnose => dTDP-L-rhamnose. dTDP-L-rhamnose + NADP+ <=> dTDP-4-dehydro-beta-L-rhamnose + NADPH + H+ (R02777, EC 1.1.1.133). Catalysed by dTDP-4-dehydrorhamnose reductase: rfbD (DVK44_09000).

[Further reactions]
* D-Glucose 1-phosphate <=> D-Glucose 6-phosphate (R08639, EC 5.4.2.2). Catalysed by phosphoglucomutase: DVK44_31425.
* D-Glucose 6-phosphate <=> 1D-myo-Inositol 3-phosphate (R07324, EC 5.5.1.4). Catalysed by myo-inositol-1-phosphate synthase: DVK44_15475, DVK44_30040.
* 1D-myo-Inositol 3-phosphate => myo-Inositol. 1D-myo-Inositol 3-phosphate + H2O <=> myo-Inositol + Orthophosphate (R01187, EC 3.1.3.25). Catalysed by myo-inositol-1(or 4)-monophosphatase: DVK44_26925.
* myo-Inositol => 2,4,6/3,5-Pentahydroxycyclohexanone. myo-Inositol + NAD+ <=> 2,4,6/3,5-Pentahydroxycyclohexanone + NADH + H+ (R01183, EC 1.1.1.18). Catalysed by myo-inositol 2-dehydrogenase / D-chiro-inositol 1-dehydrogenase: DVK44_28055, DVK44_32770, DVK44_32795.
* D-Glucose => D-Glucose 6-phosphate. ATP + D-Glucose <=> ADP + D-Glucose 6-phosphate (R00299, EC 2.7.1.2). Catalysed by glucokinase: DVK44_01320, DVK44_06565, DVK44_19195, DVK44_29230.

[Modules complete in this genome]
* dTDP-L-Rha biosynthesis, Glc-1P => dTDP-L-Rha (M00793)
